Polypeptide chain elongation in Maribacter stanieri

Class: Protein biosynthesis. Proteins placed by automatic annotation (unreviewed entries).

Other members. Genes: efp (SAMN04488010_3343, A0A1I6K215)
